Organism: Spirodela polyrhiza
Source: MapMan bin assignment (PLAZA 5.0)

Genes assigned to this bin (1):
- Spipo1G0015000

MapMan bin: Phytohormone action > cytokinin > conjugation and degradation > UDP-dependent glycosyl transferase
Identifier: 11.4.3.1
Parent bin: Phytohormone action > cytokinin > conjugation and degradation
